One subsystem of Path2Models BMID000000140726, a genome-scale metabolic model of Thalassiosira pseudonana CCMP1335: 14 reactions and 8 genes.
The model assigns no subsystems; reactions are grouped by the KEGG pathway of their KEGG reaction, so a group may be only a fragment of its pathway. Arrows are two-way because the pipeline did not curate directions.

1. Cholesterol:NAD+ delta7-oxidoreductase, EC 1.3.1.21
   H(+) + NADH(2-) + cholesta-5,7-dien-3beta-ol <-> cholesterol + NAD(+)  (intracellular)
   Genes: THAPSDRAFT_33794

2. Cholesterol:NADP+ delta7-oxidoreductase, EC 1.3.1.21
   H(+) + NADPH + cholesta-5,7-dien-3beta-ol <-> cholesterol + NADP(+)  (intracellular)
   Genes: THAPSDRAFT_33794

3. cholesterol ester acylhydrolase, EC 3.1.1.13
   H2O + cholesterol ester <-> cholesterol + fatty acid anion  (intracellular)
   Genes: THAPSDRAFT_41637

4. sterol,NADPH:oxygen oxidoreductase (14-methyl cleaving), EC 1.14.13.70
   4 H2O + formate + 3 NADP(+) + 4α-methyl-5α-ergosta-8,14,24(28)-trien-3β-ol <-> 2 H(+) + obtusifoliol + 3 dioxygen + 3 NADPH  (intracellular)
   Genes: THAPSDRAFT_33926

5. Cycloeucalenol lyase (cyclopropane-decyclizing), EC 5.5.1.9
   cycloeucalenol <-> obtusifoliol  (intracellular)
   Genes: THAPSDRAFT_7708

6. Lanosterol,NADPH:oxygen oxidoreductase (14-methyl cleaving), EC 1.14.13.70
   2 H(+) + 3 dioxygen + lanosterol + 3 NADPH <-> 4,4-dimethyl-5alpha-cholesta-8,14,24-trien-3beta-ol + 4 H2O + formate + 3 NADP(+)  (intracellular)
   Genes: THAPSDRAFT_33926

7. 4,4-dimethyl-5a-cholesta-8,24-dien-3b-ol:NADP+ D14-oxidoreductase, EC 1.3.1.70
   H(+) + 4,4-dimethyl-5alpha-cholesta-8,14,24-trien-3beta-ol + NADPH <-> NADP(+) + 14-demethyllanosterol  (intracellular)
   Genes: THAPSDRAFT_2186

8. R07483, EC 1.3.1.70
   H(+) + NADPH + 4α-methyl-5α-ergosta-8,14,24(28)-trien-3β-ol <-> NADP(+) + 4α-methyl-5α-ergosta-8,24-dien-3β-ol  (intracellular)
   Genes: THAPSDRAFT_2186

9. presqualene-diphosphate diphosphate-lyase (reducing, squalene-forming), EC 1.3.1.-, 1.3.1.96, 2.5.1.21
   H(+) + presqualene diphosphate + NADPH <-> diphosphate(3-) + squalene + NADP(+)  (intracellular)
   Genes: THAPSDRAFT_268488

10. farnesyl-diphosphate:farnesyl-diphosphate farnesyltransferase, EC 2.5.1.-, 2.5.1.103, 2.5.1.21, 2.5.1.96
   2 Farnesyl diphosphate <-> diphosphate(3-) + presqualene diphosphate  (intracellular)
   Genes: THAPSDRAFT_268488

11. R07492, EC 1.3.1.21
   ergosta-5,7,24(28)-trien-3beta-ol <-> 24-methylenecholesterol  (intracellular)
   Genes: THAPSDRAFT_33794

12. R07481, EC 2.1.1.41
   H(+) + S-adenosyl-L-homocysteine + 24-methylenecycloartanol <-> cycloartenol + S-adenosyl-L-methionine  (intracellular)
   Genes: THAPSDRAFT_32029 or SMT1

13. S-Adenosyl-L-methionine:zymosterol C-methyltransferase, EC 2.1.1.41
   H(+) + fecosterol + S-adenosyl-L-homocysteine <-> S-adenosyl-L-methionine + zymosterol  (intracellular)
   Genes: THAPSDRAFT_32029 or SMT1

14. R07487, EC 1.3.1.21
   5-dehydroavenasterol <-> isofucosterol  (intracellular)
   Genes: THAPSDRAFT_33794

Subsystem: Steroid biosynthesis